Kurthia sp. 11kri321

Carbohydrate-active enzymes of this genome, by CAZy family (locus or protein name [GenBank protein]).
Taxonomy ID: 1750719
Lineage: cellular organisms; Bacteria; Bacillati; Bacillota; Bacilli; Caryophanales; Caryophanaceae; Kurthia; unclassified Kurthia
Glycoside Hydrolases (GH) in 12 proteins; GlycosylTransferases (GT) in 15 proteins; Polysaccharide Lyases (PL) in 1 proteins; Carbohydrate Esterases (CE) in 2 proteins; Carbohydrate-Binding Modules (CBM) in 6 proteins

GH13 (1): ASO14_2382 [AMA63111.1]
GH20 (1): ASO14_2044 [AMA62949.1]
GH23 (1): ASO14_2348 [AMA61920.1]
GH25 (3): ASO14_910 [AMA61928.1]; ASO14_903 [AMA64268.1]; ASO14_909 [AMA62407.1]
GH73 (3): ASO14_2488 [AMA62810.1]; ASO14_824 [AMA61855.1]; ASO14_2485 [AMA63834.1]
GH73+CBM50+CBM50 (1): ASO14_1426 [AMA64449.1]
GH126 (1): ASO14_1362 [AMA62669.1]
GH170 (1): ASO14_1460 [AMA62601.1]
GT2 (4): ASO14_635 [AMA64099.1]; ASO14_1061 [AMA63522.1]; ASO14_1365 [AMA63016.1]; ASO14_1858 [AMA64140.1]
GT4 (3): ASO14_2497 [AMA64580.1]; ASO14_1964 (BshA) (fragment) [AMA64455.1]; ASO14_2490 [AMA64554.1]
GT26 (1): ASO14_2444 [AMA62715.1]
GT28 (1): ASO14_1817 (MurG) [AMA63588.1]
GT51 (3): ASO14_854 [AMA62283.1]; ASO14_1937 [AMA63247.1]; ASO14_727 (PbpD) [AMA63841.1]
GT119 (2): ASO14_2258 [AMA62322.1]; ASO14_294 [AMA61877.1]
GTnc (1): ASO14_2415 [AMA62013.1]
PL9 (1): ASO14_1891 [AMA62681.1]
CE4 (1): ASO14_2658 [AMA62759.1]
CE9 (1): ASO14_1048 (NagA) [AMA63027.1]
CBM50 (3): ASO14_1861 [AMA64399.1]; ASO14_381 [AMA62811.1]; ASO14_1428 [AMA63888.1]
CBM50+CBM50 (1): ASO14_1769 [AMA63420.1]
CBM50+CBM50+CBM50 (1): ASO14_2441 (LytF) [AMA62340.1]